Peptidoglycan biosynthesis in Caulobacter sp. (strain K31)
Subsystem of Path2Models BMID000000140986, a genome-scale metabolic model of Caulobacter sp. (strain K31). It holds 14 reactions and 22 genes.
The model assigns no subsystems; reactions are grouped by the KEGG pathway of their KEGG reaction, so a group may be only a fragment of its pathway. Arrows are two-way because the pipeline did not curate directions.

1. UDP-N-acetylmuramoyl-L-alanyl-D-glutamyl-meso-2,6-diaminoheptanedioate:D-alanyl-D-alanine ligase(ADP-forming), EC 6.3.2.10, 6.3.2.15
   H(+) + UDP-N-acetylmuramoyl-L-alanyl-D-glutamyl-6-carboxy-L-lysyl-D-alanyl-D-alanine + ADP + phosphate ⇌ UDP-N-acetylmuramoyl-L-alanyl-D-gamma-glutamyl-meso-2,6-diaminoheptanedioate(4-) + ATP + D-alanyl-D-alanine  (intracellular)
   Genes: Caul_3671 or MetaCyc_GH0Y_3707_MONOMER
   KEGG R04617

2. D-alanine:D-alanine ligase (ADP-forming), EC 6.3.2.4
   H(+) + D-alanyl-D-alanine + ADP + phosphate ⇌ 2 D-alanine zwitterion + ATP  (intracellular)
   Genes: Caul_3404 or Caul_3660 or MetaCyc_GH0Y_3435_MONOMER or MetaCyc_GH0Y_3696_MONOMER
   KEGG R01150

3. UDP-N-acetylmuramoyl-L-alanyl-D-glutamyl-L-lysine:alanyl-D-alanine ligase (ADP-forming), EC 6.3.2.10
   H(+) + ADP + UDP-N-acetyl-alpha-D-muramoyl-L-alanyl-gamma-D-glutamyl-L-lysyl-D-alanyl-D-alanine + phosphate ⇌ ATP + D-alanyl-D-alanine + UDP-N-acetylmuramoyl-L-alanyl-D-gamma-glutamyl-L-lysine(3-)  (intracellular)
   Genes: Caul_3671
   KEGG R04573

4. UDP-N-acetylmuramoyl-L-alanyl-D-glutamate:(L)-meso-2,6-diaminoheptanedioate gamma-ligase (ADP-forming), EC 6.3.2.13
   H(+) + UDP-N-acetylmuramoyl-L-alanyl-D-gamma-glutamyl-meso-2,6-diaminoheptanedioate(4-) + ADP + phosphate ⇌ ATP + meso-2,6-diaminopimelic acid dizwitterion + UDP-N-acetylmuramoyl-L-alanyl-D-glutamate(4-)  (intracellular)
   Genes: Caul_3672 or MetaCyc_GH0Y_3708_MONOMER
   KEGG R02788

5. UDP-N-acetylmuramoyl-L-alanine:D-glutamate ligase(ADP-forming), EC 6.3.2.9
   H(+) + ADP + phosphate + UDP-N-acetylmuramoyl-L-alanyl-D-glutamate(4-) ⇌ UDP-N-acetylmuramoyl-L-alaninate(3-) + ATP + D-glutamate  (intracellular)
   Genes: Caul_3669 or MetaCyc_GH0Y_3705_MONOMER
   KEGG R02783

6. UDP-N-acetylmuramate:L-alanine ligase (ADP-forming), EC 6.3.2.8
   H(+) + UDP-N-acetylmuramoyl-L-alaninate(3-) + ADP + phosphate ⇌ ATP + L-alanine zwitterion + UDP-N-acetyl-alpha-D-muramate  (intracellular)
   Genes: Caul_3663 or MetaCyc_GH0Y_3699_MONOMER
   KEGG R03193

7. UDP-N-acetylmuramate:NADP+ oxidoreductase, EC 1.1.1.158
   H(+) + NADH(2-) + UDP-N-acetyl-3-O-(1-carboxylatovinyl)-alpha-D-glucosamine ⇌ UDP-N-acetyl-alpha-D-muramate + NAD(+)  (intracellular)
   Genes: Caul_3662
   KEGG R03191

8. UDP-N-acetylmuramate:NADP+ oxidoreductase, EC 1.1.1.158
   H(+) + UDP-N-acetyl-3-O-(1-carboxylatovinyl)-alpha-D-glucosamine + NADPH ⇌ NADP(+) + UDP-N-acetyl-alpha-D-muramate  (intracellular)
   Genes: Caul_3662 or MetaCyc_GH0Y_3698_MONOMER
   KEGG R03192

9. undecaprenyl-diphosphate phosphohydrolase, EC 3.6.1.27
   H2O + Undecaprenyl diphosphate ⇌ H(+) + ditrans,octacis-undecaprenyl phosphate + phosphate  (intracellular)
   Genes: Caul_4952 or MetaCyc_GH0Y_5005_MONOMER
   KEGG R05627

10. UDPMurAc(oyl-L-Ala-D-gamma-Glu-L-Lys-D-Ala-D-Ala):undecaprenyl-phosphate phospho-N-acetylmuramoyl-pentapeptide-transferase, EC 2.7.8.13
   undecaprenyldiphosphonato-N-acetylmuramoyl-L-alanyl-D-gamma-glutamyl-L-lysyl-D-alanyl-D-alanine + UMP(2-) ⇌ UDP-N-acetyl-alpha-D-muramoyl-L-alanyl-gamma-D-glutamyl-L-lysyl-D-alanyl-D-alanine + ditrans,octacis-undecaprenyl phosphate  (intracellular)
   Genes: Caul_3670
   KEGG R05629

11. UDP-N-acetylmuramoyl-L-alanyl-gamma-D-glutamyl-meso-2,6-diaminopimeloyl-D-alanyl-D-alanine:undecaprenyl-phosphate phospho-N-acetylmuramoyl-pentapeptide-transferase, EC 2.7.8.13
   UDP-N-acetylmuramoyl-L-alanyl-D-glutamyl-6-carboxy-L-lysyl-D-alanyl-D-alanine + ditrans,octacis-undecaprenyl phosphate ⇌ N-acetylmuramoyl-L-alanyl-D-glutamyl-meso-2,6-diaminopimelyl-D-alanyl-D-alanine-diphosphoundecaprenol + UMP(2-)  (intracellular)
   Genes: Caul_3670 or MetaCyc_GH0Y_3706_MONOMER
   KEGG R05630

12. UDP-N-acetyl-D-glucosamine:undecaprenyl-diphospho-N-acetylmuramoyl-L-alanyl-gamma-D-glutamyl-meso-2,6-diaminopimeloyl-D-alanyl-D-alanine 4-beta-N-acetylglucosaminlytransferase, EC 2.4.1.227
   H(+) + N-acetylmuramoyl-L-alanyl-D-glutamyl-meso-2,6-diaminopimelyl-D-alanyl-D-alanine-diphosphoundecaprenyl-N-acetylglucosamine + UDP ⇌ N-acetylmuramoyl-L-alanyl-D-glutamyl-meso-2,6-diaminopimelyl-D-alanyl-D-alanine-diphosphoundecaprenol + UDP-N-acetyl-alpha-D-glucosamine(2-)  (intracellular)
   Genes: Caul_3666 or MetaCyc_GH0Y_3702_MONOMER
   KEGG R05032, R06174

13. Phosphoenolpyruvate:UDP-N-acetyl-D-glucosamine 1-carboxyvinyl-transferase, EC 2.5.1.7
   UDP-N-acetyl-alpha-D-glucosamine(2-) + phosphoenolpyruvate ⇌ UDP-N-acetyl-3-O-(1-carboxylatovinyl)-alpha-D-glucosamine + phosphate  (intracellular)
   Genes: Caul_3602 or MetaCyc_GH0Y_3637_MONOMER
   KEGG R00660

14. UDP-N-acetyl-D-glucosamine:N-acetyl-alpha-D-muramyl(oyl-L-Ala-gamma-D-Glu-L-Lys-D-Ala-D-Ala)-diphosphoundecaprenol 4-beta-N-acetylglucosaminlytransferase, EC 2.4.1.227
   H(+) + undecaprenyldiphosphonato-N-acetyl-(N-acetylglucosaminyl)muramoyl-L-alanyl-gamma-D-glutamyl-L-lysyl-D-alanyl-D-alanine + UDP ⇌ undecaprenyldiphosphonato-N-acetylmuramoyl-L-alanyl-D-gamma-glutamyl-L-lysyl-D-alanyl-D-alanine + UDP-N-acetyl-alpha-D-glucosamine(2-)  (intracellular)
   Genes: Caul_3666 or MetaCyc_GH0Y_3702_MONOMER
   KEGG R05662, R06173